A KEGG organism pathway
Organism: Nicotiana tomentosiformis (Eukaryotes > Plants > Eudicots > Nightshade family)
Derived from the reference map by orthology, which does not show that the pathway is active here.

Reaction sequence 1:
1) L-Ornithine <=> L-Glutamate 5-semialdehyde. L-Ornithine + 2-Oxoglutarate <=> L-Glutamate 5-semialdehyde + L-Glutamate (R00667, EC 2.6.1.13). Catalysed by ornithine--oxo-acid transaminase: 104114819.
2) L-Glutamate 5-semialdehyde <=> (S)-1-Pyrroline-5-carboxylate. L-Glutamate 5-semialdehyde <=> (S)-1-Pyrroline-5-carboxylate + H2O (R03314). Non-enzymatic.
3) (S)-1-Pyrroline-5-carboxylate <=> L-Proline. L-Proline + NAD+ <=> (S)-1-Pyrroline-5-carboxylate + NADH + H+ (R01248, EC 1.5.1.2). Catalysed by pyrroline-5-carboxylate reductase: 104117860. Alternatively: L-Proline + NADP+ <=> (S)-1-Pyrroline-5-carboxylate + NADPH + H+ (R01251, EC 1.5.1.2). Catalysed by pyrroline-5-carboxylate reductase: 104117860.
4) L-Proline => (S)-1-Pyrroline-5-carboxylate. L-Proline + Quinone <=> (S)-1-Pyrroline-5-carboxylate + Hydroquinone (R01253, EC 1.5.5.2). Catalysed by proline dehydrogenase: 104104845, 104121571.

Reaction sequence 2:
1) L-Glutamate => L-Glutamyl 5-phosphate. ATP + L-Glutamate <=> ADP + L-Glutamyl 5-phosphate (R00239, EC 2.7.2.11). Catalysed by delta-1-pyrroline-5-carboxylate synthetase: 104086409, 104108074.
2) L-Glutamyl 5-phosphate => L-Glutamate 5-semialdehyde. L-Glutamate 5-semialdehyde + Orthophosphate + NADP+ <=> L-Glutamyl 5-phosphate + NADPH + H+ (R03313, EC 1.2.1.41). Catalysed by delta-1-pyrroline-5-carboxylate synthetase: 104086409, 104108074.
3) L-Glutamate 5-semialdehyde <=> (S)-1-Pyrroline-5-carboxylate. L-Glutamate 5-semialdehyde <=> (S)-1-Pyrroline-5-carboxylate + H2O (R03314). Non-enzymatic.
4) (S)-1-Pyrroline-5-carboxylate <=> L-Proline. Reaction R01251 (104117860), as in step 3 of reaction sequence 1.

Reaction sequence 3:
1) L-Arginine => L-Ornithine. L-Arginine + H2O <=> L-Ornithine + Urea (R00551, EC 3.5.3.1). Catalysed by arginase: 104119002.
2) L-Ornithine => Putrescine. L-Ornithine <=> Putrescine + CO2 (R00670, EC 4.1.1.17). Catalysed by ornithine decarboxylase: 104116822, 104111946.

Reaction sequence 4 (genes listed for only part of it):
1) L-Arginine => Agmatine. L-Arginine <=> Agmatine + CO2 (R00566, EC 4.1.1.19). Catalysed by arginine decarboxylase: 104089019, 104109978.
2) Agmatine => Putrescine. Reaction R01157. No gene is listed for this step.
3) New starting compound: S-Adenosyl-L-methionine => S-Adenosylmethioninamine. S-Adenosyl-L-methionine + H+ <=> S-Adenosylmethioninamine + CO2 (R00178, EC 4.1.1.50). Catalysed by S-adenosylmethionine decarboxylase: 104116362, 104110545, 104086330, 104097743, 104113965, 104112877.
4) S-Adenosylmethioninamine + Putrescine => Spermidine. S-Adenosylmethioninamine + Putrescine <=> 5'-Methylthioadenosine + Spermidine (R01920, EC 2.5.1.16). Catalysed by spermidine synthase: 104114765, 104120998, 104089202.

Further reactions:
* N4-Acetylaminobutanal => 4-Acetamidobutanoate. N4-Acetylaminobutanal + NAD+ + H2O <=> 4-Acetamidobutanoate + NADH + H+ (R05050, EC 1.2.1.3). Catalysed by aldehyde dehydrogenase (NAD+): 104109643, 104095555, 104087371, 104089966, 104105620; aldehyde dehydrogenase family 7 member A1: 104107938.
* L-Glutamate 5-semialdehyde => L-Glutamate. L-Glutamate 5-semialdehyde + NADP+ + H2O <=> L-Glutamate + NADPH + H+ (R13148, EC 1.2.1.88). Catalysed by 1-pyrroline-5-carboxylate dehydrogenase: 104094076.
* L-Arginine => N(omega)-Hydroxyarginine. L-Arginine + Oxygen + NADPH + H+ <=> N(omega)-Hydroxyarginine + NADP+ + H2O (R00558, EC 1.14.13.39). Catalysed by nitric oxide-associated protein 1, plant: 104094540.
* N(omega)-Hydroxyarginine => Nitric oxide. NADPH + 2 N(omega)-Hydroxyarginine + 2 Oxygen + H+ <=> NADP+ + 2 Nitric oxide + 2 L-Citrulline + 2 H2O (R00111, EC 1.14.13.39). Catalysed by nitric oxide-associated protein 1, plant: 104094540.
* 4-Guanidinobutanamide => 4-Guanidinobutanoate. 4-Guanidinobutanamide + H2O <=> 4-Guanidinobutanoate + Ammonia (R03180, EC 3.5.1.4). Catalysed by amidase: 108946518, 104104316, 104120691, 104108170, 104087255.
* Agmatine => N-Carbamoylputrescine. Agmatine + H2O <=> N-Carbamoylputrescine + Ammonia (R01416, EC 3.5.3.12). Catalysed by agmatine deiminase: 104093306.
* N-Carbamoylputrescine => Putrescine. N-Carbamoylputrescine + H2O <=> Putrescine + CO2 + Ammonia (R01152, EC 3.5.1.53). Catalysed by N-carbamoylputrescine amidase: 104106554.
* 4-Aminobutyraldehyde => 4-Aminobutanoate. 4-Aminobutyraldehyde + NADP+ + H2O <=> 4-Aminobutanoate + NADPH + H+ (R01986, EC 1.2.1.3). Catalysed by aldehyde dehydrogenase (NAD+): 104109643, 104095555, 104087371, 104089966, 104105620; aldehyde dehydrogenase family 7 member A1: 104107938.
* 4-Aminobutyraldehyde => 4-Aminobutanoate. 4-Aminobutyraldehyde + NAD+ + H2O <=> 4-Aminobutanoate + NADH + H+ (R02549, EC 1.2.1.3). Catalysed by aldehyde dehydrogenase (NAD+): 104109643, 104095555, 104087371, 104089966, 104105620; aldehyde dehydrogenase family 7 member A1: 104107938.
* Spermidine => 4-Aminobutyraldehyde. Spermidine + Oxygen + H2O <=> 1,3-Diaminopropane + 4-Aminobutyraldehyde + Hydrogen peroxide (R01914, EC 1.5.3.14). Catalysed by polyamine oxidase: 104104873.
* Spermine => Spermidine. Spermine + Oxygen + H2O <=> Spermidine + 3-Aminopropanal + Hydrogen peroxide (R09076, EC 1.5.3.16, 1.5.3.17). Catalysed by spermine oxidase: 104111189, 104092977, 104098345; polyamine oxidase: 104104873; polyamine oxidase: 104107681, 104093043, 104097366, 104086117.
* Spermidine => Putrescine. Spermidine + Oxygen + H2O <=> Putrescine + 3-Aminopropanal + Hydrogen peroxide (R09077, EC 1.5.3.17). Catalysed by polyamine oxidase: 104107681, 104093043, 104097366, 104086117.
* L-Glutamate 5-semialdehyde => L-Glutamate. L-Glutamate 5-semialdehyde + NAD+ + H2O <=> L-Glutamate + NADH + H+ (R00245, EC 1.2.1.88). Catalysed by 1-pyrroline-5-carboxylate dehydrogenase: 104094076.
* (S)-1-Pyrroline-5-carboxylate => L-Glutamate. (S)-1-Pyrroline-5-carboxylate + NAD+ + 2 H2O <=> L-Glutamate + NADH + H+ (R00707, EC 1.2.1.88). Catalysed by 1-pyrroline-5-carboxylate dehydrogenase: 104094076.
* L-Proline => Hydroxyproline. L-Proline + 2-Oxoglutarate + Oxygen <=> Hydroxyproline + Succinate + CO2 (R01252, EC 1.14.11.2). Catalysed by prolyl 4-hydroxylase: 104087614, 104095039, 104112612, 104085845, 104099047, 104097786, 104110201, 104111936, 104113616, 104085396.
* L-1-Pyrroline-3-hydroxy-5-carboxylate => Hydroxyproline. Hydroxyproline + NAD+ <=> L-1-Pyrroline-3-hydroxy-5-carboxylate + NADH + H+ (R03291, EC 1.5.1.2). Catalysed by pyrroline-5-carboxylate reductase: 104117860.
* L-1-Pyrroline-3-hydroxy-5-carboxylate => Hydroxyproline. Hydroxyproline + NADP+ <=> L-1-Pyrroline-3-hydroxy-5-carboxylate + NADPH + H+ (R03293, EC 1.5.1.2). Catalysed by pyrroline-5-carboxylate reductase: 104117860.
* L-4-Hydroxyglutamate semialdehyde => L-erythro-4-Hydroxyglutamate. L-erythro-4-Hydroxyglutamate + NADH + H+ <=> L-4-Hydroxyglutamate semialdehyde + NAD+ + H2O (R05051, EC 1.2.1.88). Catalysed by 1-pyrroline-5-carboxylate dehydrogenase: 104094076.
* L-erythro-4-Hydroxyglutamate => (4R)-4-Hydroxy-2-oxoglutarate. L-erythro-4-Hydroxyglutamate + 2-Oxoglutarate <=> (4R)-4-Hydroxy-2-oxoglutarate + L-Glutamate (R05052, EC 2.6.1.1). Catalysed by aspartate aminotransferase, chloroplastic: 104111195; aspartate aminotransferase, cytoplasmic: 104109843, 104091393; aspartate aminotransferase, mitochondrial: 104090398, 104115756.
* L-1-Pyrroline-3-hydroxy-5-carboxylate => L-erythro-4-Hydroxyglutamate. L-1-Pyrroline-3-hydroxy-5-carboxylate + NAD+ + 2 H2O <=> L-erythro-4-Hydroxyglutamate + NADH + H+ (R04444, EC 1.2.1.88). Catalysed by 1-pyrroline-5-carboxylate dehydrogenase: 104094076.
* L-1-Pyrroline-3-hydroxy-5-carboxylate => L-erythro-4-Hydroxyglutamate. L-1-Pyrroline-3-hydroxy-5-carboxylate + NADP+ + 2 H2O <=> L-erythro-4-Hydroxyglutamate + NADPH + H+ (R04445, EC 1.2.1.88). Catalysed by 1-pyrroline-5-carboxylate dehydrogenase: 104094076.
* Peptide => L-Proline. Peptide + H2O <=> L-Proline + Peptide (R00135, EC 3.4.11.5). Catalysed by proline iminopeptidase: 104113488.

Name of this pathway: Arginine and proline metabolism - Nicotiana tomentosiformis
KEGG pathway nto00330
Class: Metabolism > Amino acid metabolism

Modules complete in this genome:
* Polyamine biosynthesis, arginine => ornithine => putrescine (M00134)
* Proline biosynthesis, glutamate => proline (M00015)
* Proline degradation, proline => glutamate (M00970)
* Proline metabolism (M00972)
